Protein biosynthesis > mRNA quality control > NMD Nonsense-Mediated Decay > SMG1C protein kinase complex > kinase component SMG1
Helianthus annuus, MapMan bin assignment (PLAZA 5.0)

Identifier: 17.3.2.2.1
Parent bin: Protein biosynthesis > mRNA quality control > NMD Nonsense-Mediated Decay > SMG1C protein kinase complex

Genes assigned to this bin (1):
- HanXRQChr03g0074341
